A KEGG organism pathway
Organism: Brevundimonas vancanneytii (Prokaryotes > Bacteria > Alphaproteobacteria > Brevundimonas)
Projected from a reference pathway through KEGG orthologs, so not all of it need apply to this organism.

## Reactions
  5-Oxopentanoate <=> Glutarate. 5-Oxopentanoate + NAD+ + H2O <=> Glutarate + NADH + H+ (R02401, EC 1.2.1.20). Catalysed by succinate-semialdehyde dehydrogenase / glutarate-semialdehyde dehydrogenase: gabD (NCTC9239_00490).
  Glutarate => Glutaryl-CoA. Glutarate + Succinyl-CoA <=> Glutaryl-CoA + Succinate (R13035, EC 2.8.3.-). Catalysed by glutaryl-CoA transferase: frc_2 (NCTC9239_00927).
  Glutaryl-CoA => Crotonoyl-CoA. Glutaryl-CoA + Electron-transferring flavoprotein <=> Crotonoyl-CoA + Reduced electron-transferring flavoprotein + CO2 (R02488, EC 1.3.8.6). Catalysed by glutaryl-CoA dehydrogenase: NCTC9239_03425.
  Crotonoyl-CoA => (S)-3-Hydroxybutanoyl-CoA. (S)-3-Hydroxybutanoyl-CoA <=> Crotonoyl-CoA + H2O (R03026, EC 4.2.1.17). Catalysed by 3-hydroxyacyl-CoA dehydrogenase / enoyl-CoA hydratase / 3-hydroxybutyryl-CoA epimerase: fadJ (NCTC9239_00071).
  (S)-3-Hydroxybutanoyl-CoA <=> Acetoacetyl-CoA. (S)-3-Hydroxybutanoyl-CoA + NAD+ <=> Acetoacetyl-CoA + NADH + H+ (R01975, EC 1.1.1.35). Catalysed by 3-hydroxyacyl-CoA dehydrogenase / enoyl-CoA hydratase / 3-hydroxybutyryl-CoA epimerase: fadJ.
  Acetoacetyl-CoA => Acetyl-CoA. 2 Acetyl-CoA <=> CoA + Acetoacetyl-CoA (R00238, EC 2.3.1.9). Catalysed by acetyl-CoA C-acetyltransferase: fadA_1 (NCTC9239_00072), phbA_1 (NCTC9239_00894), thlA_1 (NCTC9239_00895), fadA_2 (NCTC9239_02207), NCTC9239_02321, phbA_2 (NCTC9239_02322), phbA_3 (NCTC9239_02827), phbA_4 (NCTC9239_02829).
  Delta1-Piperideine-2-carboxylate => L-Pipecolate. L-Pipecolate + NADP+ <=> Delta1-Piperideine-2-carboxylate + NADPH + H+ (R02203, EC 1.5.1.21). Catalysed by delta1-piperideine-2-carboxylate reductase: ybiC (NCTC9239_01937).
  [Dihydrolipoyllysine-residue succinyltransferase] S-glutaryldihydrolipoyllysine => Glutaryl-CoA. Glutaryl-CoA + Enzyme N6-(dihydrolipoyl)lysine <=> CoA + [Dihydrolipoyllysine-residue succinyltransferase] S-glutaryldihydrolipoyllysine (R02571, EC 2.3.1.61). Catalysed by 2-oxoglutarate dehydrogenase E2 component (dihydrolipoamide succinyltransferase): sucB_2 (NCTC9239_03421).
  Enzyme N6-(dihydrolipoyl)lysine => Enzyme N6-(lipoyl)lysine. Enzyme N6-(dihydrolipoyl)lysine + NAD+ <=> Enzyme N6-(lipoyl)lysine + NADH + H+ (R07618, EC 1.8.1.4). Catalysed by dihydrolipoyl dehydrogenase: lpd3_1 (NCTC9239_00145), lpdV (NCTC9239_00229), lpd3_2 (NCTC9239_01601).
  D-Lysine <=> 6-Amino-2-oxohexanoate. D-Lysine + 2-Oxo acid <=> 6-Amino-2-oxohexanoate + D-Amino acid (R02851, EC 2.6.1.21). Catalysed by D-alanine transaminase: dat (NCTC9239_01627).
  4-Trimethylammoniobutanal => 4-Trimethylammoniobutanoate. 4-Trimethylammoniobutanal + NAD+ + H2O <=> 4-Trimethylammoniobutanoate + NADH + H+ (R03283, EC 1.2.1.3). Catalysed by aldehyde dehydrogenase (NAD+): betB (NCTC9239_00955).

This pathway is Lysine degradation - Brevundimonas vancanneytii.
KEGG pathway bvy00310
Class: Metabolism > Amino acid metabolism
